vitamin E biosynthesis (tocopherols)

Organism: Cucumis melo
Source: MuskmelonCyc enzyme list, placed on PMN pathways by enzyme name (computationally predicted pathway/genome database)

Identifier: PWY-1422
Synonyms: tocopherol biosynthesis
Pathway class: Vitamin Biosynthesis; Quinol and Quinone Biosynthesis
Evidence in the reference record: computational

Summary (from the reference record of this pathway):
Vitamin E refers to a collection of tocopherols including alpha-, beta-, gamma-, and delta-tocopherols which differ only in the number and position of methyl groups on the chromanol ring. Tocopherols are essential dietary components for humans and animals and act primarily as antioxidants. As for plants, they are proposed to be involved in the protection of chloroplast lipids and chlorophylls against oxidative damages. Alpha-tocopherol has been shown with the highest vitamin E activity. Tocopherols are synthesized only by photosynthetic organisms. Genes of all the pathway enzymes have been cloned from Arabidopsis.

Reaction steps:
1. 3-(4-hydroxyphenyl)pyruvate + dioxygen => CO2 + homogentisate (EC 1.13.11.27; 4-HYDROXYPHENYLPYRUVATE-DIOXYGENASE-RXN)
   enzyme: 4-hydroxyphenylpyruvate dioxygenase, encoded by MELO3C022961.2, MELO3C029005.2
2. H+ + homogentisate + phytyl diphosphate => 2-methyl-6-phytyl-1,4-benzoquinol + CO2 + diphosphate (EC 2.5.1.115; RXN-2541)
   enzyme: homogentisate phytyltransferase, encoded by MELO3C009589.2, MELO3C031003.2, MELO3C004006.2
3. S-adenosyl-L-methionine + 2-methyl-6-phytyl-1,4-benzoquinol => H+ + 2,3-dimethyl-6-phytyl-1,4-benzoquinol + S-adenosyl-L-homocysteine (EC 2.1.1.295; RXN-2542)
   enzyme: 2-methyl-6-phytyl-1,4-benzoquinone methyltransferase, encoded by MELO3C014321.2
4. 2,3-dimethyl-6-phytyl-1,4-benzoquinol => γ-tocopherol (EC 5.5.1.24; RXN-2543)
   enzyme: gamma-tocopherol cyclase, encoded by MELO3C011150.2
5. S-adenosyl-L-methionine + γ-tocopherol => H+ + S-adenosyl-L-homocysteine + α-tocopherol (EC 2.1.1.95; TOCOPHEROL-O-METHYLTRANSFERASE-RXN)
   enzyme: gamma-tocopherol methyltransferase, encoded by MELO3C005813.2, MELO3C018374.2, MELO3C024736.2
6. 2-methyl-6-phytyl-1,4-benzoquinol => δ-tocopherol (EC 5.5.1.24; RXN-2561)
   enzyme: delta-tocopherol cyclase, encoded by MELO3C011150.2
   follows step 2
7. S-adenosyl-L-methionine + δ-tocopherol => H+ + β-tocopherol + S-adenosyl-L-homocysteine (EC 2.1.1.95; RXN-2562)
   enzyme: delta-tocopherol methyltransferase, encoded by MELO3C005813.2, MELO3C018374.2, MELO3C024736.2

Genes (10): MELO3C022961.2, MELO3C029005.2, MELO3C009589.2, MELO3C031003.2, MELO3C004006.2, MELO3C014321.2, MELO3C011150.2, MELO3C005813.2, MELO3C018374.2, MELO3C024736.2
